KBase model GCF_000196855.1: Terpenoid backbone biosynthesis
Organism: Leuconostoc gasicomitatum LMG 18811
9 reactions and 7 genes.
The model file names no subsystems; reactions are grouped by the subsystem or pathway that their identifiers have in BiGG, VMH, KEGG or MetaCyc, so a group may be only a fragment of its pathway.

reaction | equation | compartment | EC | gene rule | PMID
rxn01501_c0: (R)-Mevalonate:NADP+ oxidoreductase (CoA acylating) | 2 NADPH + 2 H+ + HMG-CoA -> 2 NADP + CoA + Mevalonic acid | cytosol | 1.1.1.34 | - | -
rxn01607_c0: ATP:(R)-mevalonate 5-phosphotransferase | ATP + Mevalonic acid <-> ADP + H+ + 5-phosphomevalonate | cytosol | 2.7.1.36 | mvk [LEGAS_RS05805] | -
rxn02322_c0: ATP:(R)-5-phosphomevalonate phosphotransferase | ATP + H+ + 5-phosphomevalonate <-> ADP + 5-diphosphomevalonate | cytosol | 2.7.4.2 | LEGAS_RS05930 | -
rxn00829_c0: ATP:(R)-5-diphosphomevalonate carboxy-lyase (adding ATP; isopentenyl-diphosphate-forming) | ATP + 5-diphosphomevalonate -> ADP + Phosphate + CO2 + Isopentenyldiphosphate | cytosol | 4.1.1.33 | mvaD [LEGAS_RS05925] | -
rxn01486_c0: trans,trans-Farnesyl-diphosphate:isopentenyl-diphosphate farnesyltranstransferase | Isopentenyldiphosphate + Farnesyldiphosphate -> PPi + H+ + Geranylgeranyl diphosphate | cytosol | 2.5.1.29 | LEGAS_RS08510 | -
rxn00830_c0: Isopentenyl-diphosphate delta3-delta2-isomerase | Isopentenyldiphosphate <-> DMAPP | cytosol | 5.3.3.2 | fni [LEGAS_RS05935] | -
rxn01213_c0: Dimethylallyl-diphosphate:isopentenyl-diphosphate | Isopentenyldiphosphate + DMAPP -> PPi + H+ + Geranyldiphosphate | cytosol | 2.5.1.1 | LEGAS_RS06565 | -
rxn01466_c0: Geranyl-diphosphate:isopentenyl-diphosphate geranyltrans-transferase | Isopentenyldiphosphate + Geranyldiphosphate -> PPi + H+ + Farnesyldiphosphate | cytosol | 2.5.1.10 | LEGAS_RS06565 | -
rxn09345_c0: Undecaprenyl diphosphate synthase | 8 Isopentenyldiphosphate + Farnesyldiphosphate <-> 8 PPi + 8 H+ + Bactoprenyl diphosphate | cytosol | 2.5.1.31 | LEGAS_RS05885 | -